Organism: Devosia epidermidihirudinis. Proteins placed by automatic annotation (unreviewed entries).

Sub-pathway: IMP from 5-formamido-1-(5-phospho-D-ribosyl)imidazole-4-carboxamide
Step 1 of 1: IMP cyclohydrolase (EC 3.5.4.10); phosphoribosylaminoimidazolecarboxamide formyltransferase (EC 2.1.2.3). Genes: purH (WH87_18430, A0A0F5Q2I3)
  IMP + H2O = 5-formamido-1-(5-phospho-D-ribosyl)imidazole-4-carboxamide [RHEA:18445]
  (6R)-10-formyltetrahydrofolate + 5-amino-1-(5-phospho-beta-D-ribosyl)imidazole-4-carboxamide = 5-formamido-1-(5-phospho-D-ribosyl)imidazole-4-carboxamide + (6S)-5,6,7,8-tetrahydrofolate [RHEA:22192]

Sub-pathway: N(1)-(5-phospho-D-ribosyl)glycinamide from 5-phospho-alpha-D-ribose 1-diphosphate
Step 1 of 2: amidophosphoribosyltransferase (EC 2.4.2.14). Genes: purF (WH87_06030, A0A0F5QFJ1)
  5-phospho-beta-D-ribosylamine + L-glutamate + diphosphate = 5-phospho-alpha-D-ribose 1-diphosphate + L-glutamine + H2O [RHEA:14905]
Step 2 of 2: phosphoribosylamine--glycine ligase (EC 6.3.4.13). Genes: purD (WH87_14300, A0A0F5Q6E3)
  5-phospho-beta-D-ribosylamine + glycine + ATP = N(1)-(5-phospho-beta-D-ribosyl)glycinamide + ADP + phosphate + H(+) [RHEA:17453]

Sub-pathway: N(2)-formyl-N(1)-(5-phospho-D-ribosyl)glycinamide from N(1)-(5-phospho-D-ribosyl)glycinamide (10-formyl THF route)
Step 1 of 1: phosphoribosylglycinamide formyltransferase 1 (EC 2.1.2.2). Genes: purN (WH87_03100, A0A0F5QFU4)
  N(1)-(5-phospho-beta-D-ribosyl)glycinamide + (6R)-10-formyltetrahydrofolate = N(2)-formyl-N(1)-(5-phospho-beta-D-ribosyl)glycinamide + (6S)-5,6,7,8-tetrahydrofolate + H(+) [RHEA:15053]

Sub-pathway: 5-amino-1-(5-phospho-D-ribosyl)imidazole from N(2)-formyl-N(1)-(5-phospho-D-ribosyl)glycinamide
Step 1 of 2: phosphoribosylformylglycinamidine synthase (EC 6.3.5.3). Genes: purS (WH87_13755, A0A0F5Q723), purL (WH87_13780, A0A0F5Q9N1)
  N(2)-formyl-N(1)-(5-phospho-beta-D-ribosyl)glycinamide + L-glutamine + ATP + H2O = 2-formamido-N(1)-(5-O-phospho-beta-D-ribosyl)acetamidine + L-glutamate + ADP + phosphate + H(+) [RHEA:17129]
Step 1 of 2: phosphoribosylformylglycinamidine synthase (EC 6.3.5.3); glutaminase (EC 3.5.1.2). Genes: purQ (WH87_13765, A0A0F5Q6X3)
  N(2)-formyl-N(1)-(5-phospho-beta-D-ribosyl)glycinamide + L-glutamine + ATP + H2O = 2-formamido-N(1)-(5-O-phospho-beta-D-ribosyl)acetamidine + L-glutamate + ADP + phosphate + H(+) [RHEA:17129]
  L-glutamine + H2O = L-glutamate + NH4(+) [RHEA:15889]
Step 2 of 2: phosphoribosylformylglycinamidine cyclo-ligase (EC 6.3.3.1). Genes: purM (WH87_03105, A0A0F5QE57)
  2-formamido-N(1)-(5-O-phospho-beta-D-ribosyl)acetamidine + ATP = 5-amino-1-(5-phospho-beta-D-ribosyl)imidazole + ADP + phosphate + H(+) [RHEA:23032]

Sub-pathway: 5-amino-1-(5-phospho-D-ribosyl)imidazole-4-carboxylate from 5-amino-1-(5-phospho-D-ribosyl)imidazole (N5-CAIR route)
Step 1 of 2: 5-(carboxyamino)imidazole ribonucleotide synthase (EC 6.3.4.18). Genes: purK (WH87_02110, A0A0F5QJJ0)
  5-amino-1-(5-phospho-beta-D-ribosyl)imidazole + hydrogencarbonate + ATP = 5-carboxyamino-1-(5-phospho-D-ribosyl)imidazole + ADP + phosphate + 2 H(+) [RHEA:19317]
Step 2 of 2: 5-(carboxyamino)imidazole ribonucleotide mutase (EC 5.4.99.18). Genes: purE (WH87_02105, A0A0F5QJ28)
  5-carboxyamino-1-(5-phospho-D-ribosyl)imidazole + H(+) = 5-amino-1-(5-phospho-D-ribosyl)imidazole-4-carboxylate [RHEA:13193]

Sub-pathway: 5-amino-1-(5-phospho-D-ribosyl)imidazole-4-carboxamide from 5-amino-1-(5-phospho-D-ribosyl)imidazole-4-carboxylate
Step 1 of 2: phosphoribosylaminoimidazolesuccinocarboxamide synthase (EC 6.3.2.6). Genes: purC (WH87_13750, A0A0F5Q9M6)
  5-amino-1-(5-phospho-D-ribosyl)imidazole-4-carboxylate + L-aspartate + ATP = (2S)-2-[5-amino-1-(5-phospho-beta-D-ribosyl)imidazole-4-carboxamido]succinate + ADP + phosphate + 2 H(+) [RHEA:22628]
Step 2 of 2: adenylosuccinate lyase (EC 4.3.2.2). Genes: WH87_13725 (A0A0F5Q9M1)
  N(6)-(1,2-dicarboxyethyl)-AMP = fumarate + AMP [RHEA:16853]
  (2S)-2-[5-amino-1-(5-phospho-beta-D-ribosyl)imidazole-4-carboxamido]succinate = 5-amino-1-(5-phospho-beta-D-ribosyl)imidazole-4-carboxamide + fumarate [RHEA:23920]

Sub-pathway: formate from 10-formyl-5,6,7,8-tetrahydrofolate
Step 1 of 1: formyltetrahydrofolate deformylase (EC 3.5.1.10). Genes: purU (WH87_15095, A0A0F5Q4N4)
  (6R)-10-formyltetrahydrofolate + H2O = (6S)-5,6,7,8-tetrahydrofolate + formate + H(+) [RHEA:19833]

Pathway: IMP biosynthesis via de novo pathway (purine metabolism) in Devosia epidermidihirudinis.
